Regulon: AALP_AA6G111200 targets
Species: Arabis alpina
Database: PlantRegMap
Method: promoter scan with the factor's binding motif, no further support

Genes with the motif in their promoter (92):
AALP_AA6G176500, AALP_AA1G211400, AALP_AA6G271900, AALP_AA4G058100, AALP_AA1G271700, AALP_AA4G034600, AALP_AA3G017400, AALP_AA6G156300, AALP_AA1G312100, AALP_AA8G490100, AALP_AA2G091300, AALP_AAs71127U000200, AALP_AAs62136U000100, AALP_AA8G143200, AALP_AA2G003600, AALP_AA6G006000, AALP_AA8G514500, AALP_AA5G291300, AALP_AA8G110700, AALP_AA3G017500, AALP_AA5G087600, AALP_AA3G273600, AALP_AA1G194800, AALP_AAs68826U000100, AALP_AA1G166400,
AALP_AA3G231500, AALP_AA4G091900, AALP_AA1G170000, AALP_AA4G222600, AALP_AA6G248300, AALP_AA5G155400, AALP_AA6G170800, AALP_AA8G026900, AALP_AA8G261300, AALP_AA8G139100, AALP_AA8G309400, AALP_AA5G214500, AALP_AA3G371600, AALP_AA5G085600, AALP_AA1G205500, AALP_AA3G320200, AALP_AA3G323500, AALP_AA1G219100, AALP_AA4G014000, AALP_AA5G204800, AALP_AA1G025000, AALP_AAs45543U000100, AALP_AA7G020300, AALP_AA7G200800, AALP_AA7G124000,
AALP_AAs43197U000100, AALP_AAs61551U000400, AALP_AAs74635U000500, AALP_AA3G312400, AALP_AA7G122200, AALP_AA5G086600, AALP_AA2G165800, AALP_AA6G061300, AALP_AA6G173700, AALP_AA1G244800, AALP_AA1G191200, AALP_AA2G099100, AALP_AA1G059400, AALP_AA1G086600, AALP_AA8G234900, AALP_AA6G219800, AALP_AA6G343000, AALP_AA7G156400, AALP_AA6G054400, AALP_AA2G223800, AALP_AA3G131700, AALP_AA7G036500, AALP_AA3G371500, AALP_AA1G033800, AALP_AA8G170200,
AALP_AA2G174000, AALP_AA8G399800, AALP_AA5G220700, AALP_AA6G258000, AALP_AA5G066000, AALP_AA4G243800, AALP_AA8G083600, AALP_AA3G051000, AALP_AA4G234400, AALP_AA1G335700, AALP_AA3G238800, AALP_AA1G060900, AALP_AA5G073400, AALP_AA4G136600, AALP_AA8G261400, AALP_AA1G046500, AALP_AA8G275300
